MapMan bin: Protein modification > lipidation > Cys-linked prenylation
Species: Magnolia biondii
Database: MapMan bin assignment (PLAZA 5.0)
Identifier: 18.3.2
Parent bin: Protein modification > lipidation
Child terms with annotated genes: Protein modification > lipidation > Cys-linked prenylation > type-I protein prenyltransferase heterodimer (3); Protein modification > lipidation > Cys-linked prenylation > farnesyl-L-cysteine lyase (FLCY) (1)

Protein modification > lipidation > Cys-linked prenylation > type-I protein prenyltransferase heterodimer (3):
MBI05_g44084_MAGBIO MBI05_g22898_MAGBIO MBI16_g40725_MAGBIO

Protein modification > lipidation > Cys-linked prenylation > farnesyl-L-cysteine lyase (FLCY) (1):
MBI06_g35210_MAGBIO
